siroheme biosynthesis

Organism: Cajanus Cajan
Source: PigeonpeaCyc enzyme list, placed on PMN pathways by enzyme name (computationally predicted pathway/genome database)

Identifier: PWY-5194
Pathway class: Porphyrin Compound Biosynthesis
Linked pathways: uroporphyrinogen-III -> tetrapyrrole biosynthesis I (from glutamate)
Evidence in the reference record: experimental

Summary (from the reference record of this pathway):
General background: Siroheme is an iron-containing isobacteriochlorin, a modified tetrapyrrole similar in structure to both heme and chlorophyll that was discovered in 1973 [PMID 4583265]. Siroheme is covalently coupled to an iron-sulfur cluster ([FeS]) to form an electronically integrated metallo-cofactor for delivering electrons to substrate. Siroheme biosynthesis starts by the same route as other tetrapyrroles (see tetrapyrrole biosynthesis I (from glutamate)) and branches out on the intermediate uroporphyrinogen-III. Methylation of uroporphyrinogen-III directs it toward siroheme biosynthesis (this pathway), a heme-like prosthetic group that is found in only two but indispensable plant enzymes, sulfite and nitrite reductases [PMID 9006913]. On the other side decarboxylation of uroporphyrinogen-III results in chlorophyllide a biosynthesis I (aerobic, light-dependent) [PMID 14633982] and/or heme biosynthesis II (anaerobic) [PMID 17416636]. About the pathway: For siroheme synthesis, methylation occurs at positions 2 and 7, forming dihydrosirohydrochlorin (also known as precorrin-2) [PMID 8953249] [PMID 9006913]. The enzyme that catalyzes this reaction(s), uroporphyrin III methyltransferase, requires S-adenosyl-L-methionine as a methyl donor, and has been located in the chloroplast which coincides with the localization of other tetrapyrrole biosynthetic enzymes as well as sulfite and nitrite reductase, for which siroheme constitutes a prosthetic group. For instance, through nitrate metabolism many diverse responses at the mRNA level in Arabidopsis thaliana have been demonstrated to occur that involve various enzymes of essential metabolic and signaling pathways [PMID 10948265]. In contrast to the trifunctional counterpart enzyme in bacteria the corresponding steps in plants are catalyzed by single enzymes [PMID 9006913]. The second step of the three step pathway to siroheme, the oxidation of precorrin-2 to sirohydrochlorin is catalyzed by precorrin-2 dehydrogenase, an enzyme that has not yet been characterized in plants. The final step, the chalation of ferrous iron to sirohydrochlorin forming siroheme is catalyzed by sirohydrochlorin ferrochelatase possessing an integral Fe-S center which has been discussed as indication to the close association with the metabolism of sulfur and iron [PMID 15545265].

Reaction steps:
1. S-adenosyl-L-methionine + uroporphyrinogen-III => H+ + S-adenosyl-L-homocysteine + precorrin-1 (EC 2.1.1.107; UROPORIIIMETHYLTRANSA-RXN)
   enzyme: S-adenosyl-L-methionine:uroporphyrinogen-III C-methyltransferase, encoded by CAJAN_38188.1
2. S-adenosyl-L-methionine + precorrin-1 => S-adenosyl-L-homocysteine + precorrin-2 (EC 2.1.1.107; RXN-8675)
   enzyme: S-adenosyl-L-methionine:precorrin-1 C-methyltransferase, encoded by CAJAN_38188.1
3. precorrin-2 + NAD+ => 2 H+ + sirohydrochlorin + NADH (EC 1.3.1.76; DIMETHUROPORDEHYDROG-RXN)
   no enzyme is linked to this step in the database
4. sirohydrochlorin + Fe2+ => 2 H+ + siroheme (EC 4.99.1.4; SIROHEME-FERROCHELAT-RXN)
   enzyme: sirohydrochlorin ferrochelatase, encoded by CAJAN_00996.1

Genes (2): CAJAN_38188.1, CAJAN_00996.1
